# Coenzyme metabolism > FMN/FAD biosynthesis > lumazine synthase (RibE)

Organism: Phyllostachys edulis
Source: MapMan bin assignment (PLAZA 5.0)

Genes assigned to this bin (4):
PH02Gene06280, PH02Gene06671, PH02Gene09728, PH02Gene24438

Identifier: 7.10.7
Parent bin: Coenzyme metabolism > FMN/FAD biosynthesis
